A KEGG organism pathway
Organism: Burkholderia humptydooensis FDAARGOS_899 (Prokaryotes > Bacteria > Betaproteobacteria > Burkholderia)
The steps and any description are KEGG's general ones. This genome's genes are matched to them by orthology.

Reaction sequence 1
Step 1: D-Fructose 6-phosphate <=> D-Mannose 6-phosphate. D-Mannose 6-phosphate <=> D-Fructose 6-phosphate (R00772, EC 5.3.1.8). Catalysed by mannose-1-phosphate guanylyltransferase / mannose-6-phosphate isomerase: I6G56_04205, I6G56_16705, I6G56_27160.
Step 2: D-Mannose 6-phosphate <=> D-Mannose 1-phosphate (R01818, EC 5.4.2.8). Catalysed by phosphomannomutase / phosphoglucomutase: I6G56_15990.
Step 3: D-Mannose 1-phosphate => GDP-mannose. GTP + D-Mannose 1-phosphate <=> Diphosphate + GDP-mannose (R00885, EC 2.7.7.13). Catalysed by mannose-1-phosphate guanylyltransferase / mannose-6-phosphate isomerase: I6G56_04205, I6G56_16705, I6G56_27160.

Reaction sequence 2
Step 1: GDP-mannose => GDP-4-dehydro-6-deoxy-D-mannose. GDP-mannose <=> GDP-4-dehydro-6-deoxy-D-mannose + H2O (R00888, EC 4.2.1.47). Catalysed by GDPmannose 4,6-dehydratase: gmd (I6G56_16670), gmd (I6G56_32050).
Step 2: GDP-4-dehydro-6-deoxy-D-mannose => GDP-6-deoxy-D-talose. GDP-6-deoxy-D-talose + NAD+ <=> GDP-4-dehydro-6-deoxy-D-mannose + NADH + H+ (R03396, EC 1.1.1.135). Catalysed by GDP-6-deoxy-D-talose 4-dehydrogenase: I6G56_16665, I6G56_32045. Alternatively: GDP-6-deoxy-D-talose + NADP+ <=> GDP-4-dehydro-6-deoxy-D-mannose + NADPH + H+ (R03398, EC 1.1.1.135). Catalysed by GDP-6-deoxy-D-talose 4-dehydrogenase: I6G56_16665, I6G56_32045.

Further reactions
* GDP-4-dehydro-6-deoxy-D-mannose => GDP-L-fucose. GDP-L-fucose + NADP+ <=> GDP-4-dehydro-6-deoxy-D-mannose + NADPH + H+ (R05692, EC 1.1.1.271). Catalysed by GDP-L-fucose synthase: I6G56_10995.
* D-Fructose => D-Fructose 6-phosphate. ATP + D-Fructose <=> ADP + D-Fructose 6-phosphate (R00760, EC 2.7.1.4). Catalysed by fructokinase: I6G56_03050, I6G56_05200.
* D-Fructose 6-phosphate => D-Fructose 1,6-bisphosphate. ATP + D-Fructose 6-phosphate <=> ADP + D-Fructose 1,6-bisphosphate (R00756, EC 2.7.1.11). Catalysed by 6-phosphofructokinase 2: I6G56_27785.
* D-Fructose 1,6-bisphosphate => D-Fructose 6-phosphate. D-Fructose 1,6-bisphosphate + H2O <=> D-Fructose 6-phosphate + Orthophosphate (R00762, EC 3.1.3.11). Catalysed by fructose-1,6-bisphosphatase I: I6G56_15355.
* D-Fructose 1,6-bisphosphate <=> D-Glyceraldehyde 3-phosphate. D-Fructose 1,6-bisphosphate <=> Glycerone phosphate + D-Glyceraldehyde 3-phosphate (R01068, EC 4.1.2.13). Catalysed by fructose-bisphosphate aldolase, class II: I6G56_00410, I6G56_05055.
* D-Glyceraldehyde 3-phosphate <=> Glycerone phosphate (R01015, EC 5.3.1.1). Catalysed by triosephosphate isomerase (TIM): I6G56_07105.
* D-Fructose 1-phosphate <=> Glycerone phosphate + D-Glyceraldehyde (R02568, EC 4.1.2.13). Catalysed by fructose-bisphosphate aldolase, class II: I6G56_00410, I6G56_05055.
* D-Fructose 1-phosphate => D-Fructose 1,6-bisphosphate. ATP + D-Fructose 1-phosphate <=> ADP + D-Fructose 1,6-bisphosphate (R13203, EC 2.7.1.56). Catalysed by 1-phosphofructokinase: I6G56_20715.
* D-Fructose => D-Fructose 1-phosphate. Protein N(pi)-phospho-L-histidine + D-Fructose <=> Protein histidine + D-Fructose 1-phosphate (R03232, EC 2.7.1.202). Catalysed by fructose PTS system EIIBC or EIIC component: I6G56_20720.
* D-Mannose => D-Mannose 6-phosphate. Protein N(pi)-phospho-L-histidine + D-Mannose <=> Protein histidine + D-Mannose 6-phosphate (R02630, EC 2.7.1.191). Catalysed by mannose PTS system EIIA component: I6G56_03635.
* Fructan => D-Fructose. Fructan(n+1) + H2O <=> D-Fructose + Fructan(n) (R00879, EC 3.2.1.80). Catalysed by fructan beta-fructosidase: I6G56_25330.
* 2,4-Diketo-3-deoxy-L-fuconate => (S)-Lactate. 2,4-Diketo-3-deoxy-L-fuconate + H2O <=> (S)-Lactate + Pyruvate (R10691, EC 3.7.1.26). Catalysed by 2,4-didehydro-3-deoxy-L-rhamnonate hydrolase: I6G56_07615, I6G56_24015.
* L-Sorbose => D-Sorbitol. D-Sorbitol + FAD <=> FADH2 + L-Sorbose (R02925, EC 1.1.99.21). Catalysed by D-sorbitol/glycerol dehydrogenase (acceptor) large subunit: I6G56_05195.
* alpha-D-Glucose <=> D-Fructose (R00878, EC 5.3.1.5). Catalysed by xylose isomerase: xylA (I6G56_11160).
* L-Fuculose 1-phosphate => (S)-Lactaldehyde + Glycerone phosphate. L-Fuculose 1-phosphate <=> Glycerone phosphate + (S)-Lactaldehyde (R02262, EC 4.1.2.17). Catalysed by L-fuculose-phosphate aldolase: I6G56_00355, I6G56_05790.
* D-Allose 6-phosphate <=> D-Allulose 6-phosphate (R09030, EC 5.3.1.6). Catalysed by ribose 5-phosphate isomerase B: rpiB (I6G56_00435), rpiB (I6G56_30750).
* L-Fucono-1,5-lactone => L-Fuconate. L-Fucono-1,5-lactone + H2O <=> L-Fuconate (R10689, EC 3.1.1.120). Catalysed by L-fucono-1,5-lactonase: I6G56_24025.
* 2-Dehydro-3-deoxy-L-fuconate => 2,4-Diketo-3-deoxy-L-fuconate. 2-Dehydro-3-deoxy-L-fuconate + NAD+ <=> 2,4-Diketo-3-deoxy-L-fuconate + NADH + H+ (R10690, EC 1.1.1.434). Catalysed by 2-dehydro-3-deoxy-L-fuconate 4-dehydrogenase: I6G56_24020.
* beta-L-Fucopyranose => L-Fucono-1,5-lactone. beta-L-Fucopyranose + NADP+ <=> L-Fucono-1,5-lactone + NADPH + H+ (R13105, EC 1.1.1.435). Catalysed by L-fucose dehydrogenase: I6G56_24010.
* Mannitol <=> D-Fructose. Mannitol + NAD+ <=> D-Fructose + NADH + H+ (R00868, EC 1.1.1.11). Catalysed by D-arabinitol 4-dehydrogenase: I6G56_05265.

Compounds on the reference map, across all species
D-Fructose 6-phosphate; D-Fructose; GDP-mannose; Glycerone phosphate; D-Glyceraldehyde 3-phosphate; D-Mannose; (S)-Lactate; L-Sorbose; alpha-D-Glucose; D-Mannose 6-phosphate; GDP-L-fucose; D-Fructose 1,6-bisphosphate; Mannitol; (S)-Lactaldehyde; Mannan; L-Rhamnose; D-Glyceraldehyde; D-Mannose 1-phosphate; D-Mannitol 1-phosphate; beta-D-Fructose 2,6-bisphosphate; D-Sorbitol; L-Rhamnulose; GDP-D-mannuronate; L-Fucose; D-Fructose 1-phosphate; Sorbitol 6-phosphate; L-Fuculose 1-phosphate; L-Rhamnulose 1-phosphate; GDP-4-dehydro-6-deoxy-D-mannose; Fructan; D-Allose; L-Fuconate; L-Fuculose; (Alginate)n; L-Rhamnonate; L-Rhamnofuranose; 1,4-beta-D-Mannan; Sorbose 1-phosphate; D-Allose 6-phosphate; GDP-6-deoxy-D-talose; L-Fucose 1-phosphate; L-Rhamnono-1,4-lactone; GDP-6-deoxy-D-mannose; beta-D-Fructose 2-phosphate; 2-Dehydro-3-deoxy-L-fuconate; 2-Dehydro-3-deoxy-L-rhamnonate; (beta-D-Mannuronate)n; Oligouronide with 4-deoxy-alpha-L-erythro-hex-4-enopyranuronosyl group; ADP-mannose; 2-(alpha-D-Mannosyl)-3-phosphoglycerate; 2-O-(alpha-D-Mannosyl)-D-glycerate; L-Fucono-1,5-lactone; D-Allulose 6-phosphate; 2,4-Diketo-3-deoxy-L-fuconate; beta-L-Fucopyranose

Name of this pathway: Fructose and mannose metabolism - Burkholderia humptydooensis FDAARGOS_899
KEGG pathway bhg00051
Class: Metabolism > Carbohydrate metabolism

Modules complete in this genome
* GDP-L-Fuc biosynthesis, GDP-Man => GDP-L-Fuc (M01016)
* GDP-Man biosynthesis, Fru-6P => GDP-Man (M01000)
* GDP-6-deoxy-Tal biosynthesis, GDP-Man => GDP-6-deoxy-Tal (M01019)

Related pathways
* Glycolysis / Gluconeogenesis; Galactose metabolism; Ascorbate and aldarate metabolism; Amino sugar and nucleotide sugar metabolism; Pyruvate metabolism
